DTTP biosynthesis in Mobiluncus curtisii ATCC 43063

Class: Pyrimidine metabolism. Proteins placed by automatic annotation (unreviewed entries).

Member: thymidylate synthase (EC 2.1.1.45). Genes: thyA (HMPREF0573_10014, D6ZHY4)
  dUMP + (6R)-5,10-methylene-5,6,7,8-tetrahydrofolate = 7,8-dihydrofolate + dTMP [RHEA:12104]
